A KEGG organism pathway
Organism: Nannochloropsis gaditana (Eukaryotes > Protists > Stramenopiles > Eustigmatophytes)
Genes are placed on KEGG's reference pathway by orthology. The organism may not use every step.

[Genes]
NGA_0449600: heat shock protein 70 [K03283]
NGA_0451800: vacuolar protein sorting-associated protein 29 [K18467]
NGA_2076300: vacuolar sorting protein 35 [K18468]
VPS28 (NGA_0422202): ESCRT-I complex subunit VPS28 [K12184]
CHMP4 (NGA_0169300): charged multivesicular body protein 4 [K12194]
NGA_0200210: sorting nexin 1 [K17917]
NGA_0200220: sorting nexin 1 [K17917]
RAB5C (NGA_0231500): Ras-related protein Rab-5C [K07887]
NGA_0631820: hypothetical protein [K12492]
NGA_2010700: adp-ribosylation factor [K07937]

Name of this pathway: Endocytosis - Nannochloropsis gaditana
KEGG pathway ngd04144
Class: Cellular Processes > Transport and catabolism
